UDP-alpha-D-glucuronate biosynthesis in Candidatus Cryosericum septentrionale

Class: Nucleotide-sugar biosynthesis. Proteins placed by automatic annotation (unreviewed entries).

Sub-pathway: UDP-alpha-D-glucuronate from UDP-alpha-D-glucose
Step 1 of 1: UDP-glucose 6-dehydrogenase (EC 1.1.1.22). Genes: SMC1_08870 (A0A398DK16)
  UDP-alpha-D-glucose + 2 NAD(+) + H2O = UDP-alpha-D-glucuronate + 2 NADH + 3 H(+) [RHEA:23596]
